Protoporphyrin-IX biosynthesis in Balaeniceps rex

Class: Porphyrin-containing compound metabolism. Proteins placed by automatic annotation (unreviewed entries).

Sub-pathway: 5-aminolevulinate from glycine
Step 1 of 1: 5-aminolevulinate synthase (EC 2.3.1.37). Genes: Alas1 (BALREX_R11788, A0A7L2UAJ1)
  succinyl-CoA + glycine + H(+) = 5-aminolevulinate + CO2 + CoA [RHEA:12921]

Sub-pathway: coproporphyrinogen-III from 5-aminolevulinate
Step 1 of 4: porphobilinogen synthase (EC 4.2.1.24). Genes: Alad (BALREX_R02567, A0A7L2UP35)
  2 5-aminolevulinate = porphobilinogen + 2 H2O + H(+) [RHEA:24064]
Step 2 of 4: hydroxymethylbilane synthase (EC 2.5.1.61). Genes: Hmbs (BALREX_R02835, A0A7L2U4C5)
  4 porphobilinogen + H2O = hydroxymethylbilane + 4 NH4(+) [RHEA:13185]
Step 4 of 4: uroporphyrinogen decarboxylase (EC 4.1.1.37). Genes: Urod (BALREX_R12207, A0A7L2U9Q7)
  uroporphyrinogen III + 4 H(+) = coproporphyrinogen III + 4 CO2 [RHEA:19865]
  uroporphyrinogen I + 4 H(+) = coproporphyrinogen I + 4 CO2 [RHEA:31239]

Sub-pathway: protoporphyrin-IX from protoporphyrinogen-IX
Step 1 of 1: protoporphyrinogen oxidase (EC 1.3.3.4). Genes: Ppox (BALREX_R12648, A0A7L2UZR1)
  protoporphyrinogen IX + 3 O2 = protoporphyrin IX + 3 H2O2 [RHEA:25576]

Not placed at a step:
Other members. Genes: Uros (BALREX_R06013, A0A7L2UQ15)
